# Nbr1
Organism: Mus musculus (translated from human by orthology)
Identifier: P97432
Protein name: Next to BRCA1 gene 1 protein

Regulation collected from pathway and interaction resources:
1. Map1lc3b (Microtubule-associated protein 1 light chain 3 beta) inhibits Nbr1 [ELM, HINT, InnateDB, IntAct, SIGNOR, SPIKE; PMID 19250911, 21620860, 20562859, 24879152, 23022382]
2. Gsk3a (Glycogen synthase kinase-3 alpha) inhibits Nbr1 [HINT, IntAct, PhosphoSite, SIGNOR; PMID 20368287, 24879152, 30824926, 33961781]
3. Gsk3b (Glycogen synthase kinase-3 beta) inhibits Nbr1 [IntAct, PhosphoSite, SIGNOR; PMID 24879152]
4. Ttn (Titin) acts on Nbr1 [HPRD, Lit-BM-17, PhosphoPoint; PMID 15802564]
5. Signalling regulators without a cited paper, each activates Nbr1: Tbk1 [KEGG-MEDICUS]
6. Foxp3 (Forkhead box protein P3) regulates transcription of Nbr1 [HTRIdb; PMID 20554955]
7. Phosphorylation at Thr587 by Gsk3b [PhosphoSite, SIGNOR; PMID 24879152]; Gsk3a [PhosphoSite, SIGNOR; PMID 24879152]
8. Binding partners, no direction known: Cib1 [HPRD, SPIKE; PMID 11856312, 16713569]; Fez1 [HPRD, Lit-BM-17, SPIKE; PMID 11856312, 16713569]; Nbr1 [HINT, HPRD, InnateDB; PMID 12813044, 15802564]; Rps27a [DOMINO, SPIKE; PMID 19427866, 19250911]; Ubc [DOMINO, HINT, IntAct, Lit-BM-17, SPIKE; PMID 19427866, 19250911, 23649778, 24692539, 24879152, 28190767, 31699778]; Usp8 [Lit-BM-17, SPIKE; PMID 19427866]; Vta1 [HPRD, SPIKE; PMID 16189514, 16713569]